Protein homeostasis > ubiquitin-proteasome system > ubiquitin-fold protein conjugation > ubiquitin conjugation (ubiquitylation) > ubiquitin-ligase E3 activities > RING-domain E3 ligase activities > RING-HC-class E3 ligase
Chlamydomonas reinhardtii, MapMan bin assignment (PLAZA 5.0)

Identifier: 19.2.2.1.4.3.2
Parent bin: Protein homeostasis > ubiquitin-proteasome system > ubiquitin-fold protein conjugation > ubiquitin conjugation (ubiquitylation) > ubiquitin-ligase E3 activities > RING-domain E3 ligase activities

Genes assigned to this bin (4):
CHLRE_03g169050v5, CHLRE_09g399550v5, CHLRE_14g625802v5, CHLRE_17g739100v5
